superpathway of branched chain amino acid biosynthesis

Organism: Camptotheca acuminata
Source: CacuminataCyc enzyme list, placed on PMN pathways by enzyme name (computationally predicted pathway/genome database)

Steps:
[L-valine biosynthesis]
1. H+ + 2 pyruvate => (S)-2-acetolactate + CO2 (EC 2.2.1.6; ACETOLACTSYN-RXN)
   enzyme: acetolactate synthase, encoded by CACGENE26090, CACGENE27365, CACGENE14519, CACGENE19076, CACGENE06514
2. (S)-2-acetolactate + NADPH + H+ => (2R)-2,3-dihydroxy-3-methylbutanoate + NADP+ (EC 1.1.1.86; ACETOLACTREDUCTOISOM-RXN)
   enzyme: (2R)-2,3-dihydroxy-3-methylbutanoate:NADP+ oxidoreductase (isomerizing), encoded by CACGENE27155, CACGENE16074, CACGENE23907
3. (2R)-2,3-dihydroxy-3-methylbutanoate => 3-methyl-2-oxobutanoate + H2O (EC 4.2.1.9; DIHYDROXYISOVALDEHYDRAT-RXN)
   enzyme: 2,3-dihydroxy-isovalerate dehydratase, encoded by CACGENE02733
4. L-glutamate + 3-methyl-2-oxobutanoate <=> L-valine + 2-oxoglutarate (EC 2.6.1.42; BRANCHED-CHAINAMINOTRANSFERVAL-RXN)
   no enzyme is linked to this step in the database
[L-leucine biosynthesis]
5. acetyl-CoA + 3-methyl-2-oxobutanoate + H2O => (2S)-2-isopropylmalate + coenzyme A + H+ (EC 2.3.3.13; 2-ISOPROPYLMALATESYN-RXN)
   enzyme: 2-isopropylmalate synthase, encoded by CACGENE25925, CACGENE25927, CACGENE12536
6. (2S)-2-isopropylmalate <=> 2-isopropylmaleate + H2O (EC 4.2.1.33; 3-ISOPROPYLMALISOM-RXN)
   enzyme: (2S)-2-isopropylmalate hydro-lyase (2-isopropylmaleate-forming), encoded by CACGENE07580, CACGENE19014, CACGENE19592
7. 2-isopropylmaleate + H2O <=> (2R,3S)-3-isopropylmalate (EC 4.2.1.33; RXN-8991)
   no enzyme is linked to this step in the database
8. (2R,3S)-3-isopropylmalate + NAD+ => (2S)-2-isopropyl-3-oxosuccinate + NADH + H+ (EC 1.1.1.85; 3-ISOPROPYLMALDEHYDROG-RXN)
   enzyme: 3-isopropylmalate dehydrogenase, encoded by CACGENE18393, CACGENE24317, CACGENE05337
9. H+ + (2S)-2-isopropyl-3-oxosuccinate => 4-methyl-2-oxopentanoate + CO2 (RXN-7800; spontaneous)
10. L-glutamate + 4-methyl-2-oxopentanoate <=> L-leucine + 2-oxoglutarate (EC 2.6.1.6, 2.6.1.42; BRANCHED-CHAINAMINOTRANSFERLEU-RXN)
   enzyme: leucine transaminase, encoded by CACGENE08546, CACGENE17667, CACGENE17727, CACGENE01366, CACGENE04196, CACGENE05633
[L-isoleucine biosynthesis I (from threonine)]
11. L-threonine => (Z)-2-aminobutenoate + H2O (RXN-15122)
   enzyme: threonine deaminase, encoded by CACGENE20685, CACGENE05402
12. (Z)-2-aminobutenoate => 2-iminobutanoate (RXN-15121; spontaneous)
13. 2-iminobutanoate + H2O => 2-oxobutanoate + ammonium (EC 3.5.99.10; RXN-15123; spontaneous)
   follows step 11
14. H+ + pyruvate + 2-oxobutanoate => (S)-2-aceto-2-hydroxybutanoate + CO2 (EC 2.2.1.6; ACETOOHBUTSYN-RXN)
   no enzyme is linked to this step in the database
   follows step 11
15. H+ + (S)-2-aceto-2-hydroxybutanoate + NADPH => (R)-2,3-dihydroxy-3-methylpentanoate + NADP+ (EC 1.1.1.86; ACETOOHBUTREDUCTOISOM-RXN)
   no enzyme is linked to this step in the database
16. (R)-2,3-dihydroxy-3-methylpentanoate => (3S)-3-methyl-2-oxopentanoate + H2O (EC 4.2.1.9; DIHYDROXYMETVALDEHYDRAT-RXN)
   no enzyme is linked to this step in the database
17. L-glutamate + (3S)-3-methyl-2-oxopentanoate => L-isoleucine + 2-oxoglutarate (EC 2.6.1.42; BRANCHED-CHAINAMINOTRANSFERILEU-RXN)
   no enzyme is linked to this step in the database

Genes (26): CACGENE26090, CACGENE27365, CACGENE14519, CACGENE19076, CACGENE06514, CACGENE27155, CACGENE16074, CACGENE23907, CACGENE02733, CACGENE25925, CACGENE25927, CACGENE12536, CACGENE07580, CACGENE19014, CACGENE19592, CACGENE18393, CACGENE24317, CACGENE05337, CACGENE08546, CACGENE17667, CACGENE17727, CACGENE01366, CACGENE04196, CACGENE05633, CACGENE20685, CACGENE05402

Identifier: BRANCHED-CHAIN-AA-SYN-PWY
Synonyms: superpathway of L-leucine, L-valine, and L-isoleucine biosynthesis
Pathway class: Proteinogenic Amino Acid Biosynthesis
Sub-pathways: L-valine biosynthesis; L-isoleucine biosynthesis I (from threonine); L-leucine biosynthesis
Linked pathways: L-threonine -> L-threonine biosynthesis
Evidence in the reference record: computational
